A KEGG organism pathway
Organism: Diospyros lotus (date-plum) (Eukaryotes > Plants > Eudicots > Ebony family)
Projected from a reference pathway through KEGG orthologs, so not all of it need apply to this organism.
Only part of this genome's gene assignments is listed here.

Reactions:
  Vindoline + Catharanthine <=> 3',4'-Anhydrovinblastine (R05858). Catalysed by peroxidase PRX1: 127796880.
  L-Tryptophan => Tryptamine. L-Tryptophan <=> Tryptamine + CO2 (R00685, EC 4.1.1.105, 4.1.1.28). Catalysed by aromatic-L-amino-acid/L-tryptophan decarboxylase: 127797456, 127812081.

Name of this pathway: Indole alkaloid biosynthesis - Diospyros lotus (date-plum)
KEGG pathway dlt00901
Class: Metabolism > Biosynthesis of other secondary metabolites
